Phosphatidylethanolamine biosynthesis in Drechmeria coniospora

Class: Phospholipid metabolism. Proteins placed by automatic annotation (unreviewed entries).

Sub-pathway: phosphatidylethanolamine from CDP-diacylglycerol
Step 1 of 2: CDP-diacylglycerol--serine O-phosphatidyltransferase (EC 2.7.8.8). Genes: DCS_08029 (A0A151GG37)
  a CDP-1,2-diacyl-sn-glycerol + L-serine = a 1,2-diacyl-sn-glycero-3-phospho-L-serine + CMP + H(+) [RHEA:16913]
Step 2 of 2: phosphatidylserine decarboxylase (EC 4.1.1.65). Genes: PSD2 (DCS_03922, A0A151GIK1), PSD1 (DCS_00863, A0A151GRJ9)
  a 1,2-diacyl-sn-glycero-3-phospho-L-serine + H(+) = a 1,2-diacyl-sn-glycero-3-phosphoethanolamine + CO2 [RHEA:20828]
